Organism: Mus musculus (translated from human by orthology)

Regulation collected from pathway and interaction resources:
Ifng (Interferon gamma) acts on [this gene product] [Macrophage; PMID 8051173]
Signalling regulators without a cited paper, each activates [this gene product]: Ifna1, Ifna11, Ifna12, Ifna13, Ifna14, Ifna15, Ifna16, Ifna2, Ifna4, Ifna5, Ifna6, Ifna7, Ifna9, Ifnab, Lta [Wang]
Signalling regulators without a cited paper, each inhibits [this gene product]: Snca [Wang]
Binding partners, no direction known: Cftr [HINT, SPIKE; PMID 17110338, 26618866, 29924966, 17145710]; Psma1 [HINT, Macrophage, Wang; PMID 33961781, 35858375, 15653075]; Psma2 [HINT, Macrophage, Wang; PMID 33961781, 35271311, 35858375, 15653075]; Psma3 [HINT, Macrophage, Wang; PMID 35858375, 15653075]; Psma4 [HINT, Macrophage, Wang; PMID 35271311, 35858375, 15653075]; Psma5 [HINT, Macrophage, Wang; PMID 33961781, 35271311, 35858375, 15653075]; Psma7 [HINT, Macrophage, Wang; PMID 33961781, 35858375, 15653075]; Psmb1 [HINT, Macrophage, Wang; PMID 33961781, 35271311, 15653075]; Psmb10 [Macrophage, Wang; PMID 15653075]; Psmb2 [HINT, Macrophage, Wang; PMID 33961781, 35858375, 15653075]; Psmb3 [Macrophage, Wang; PMID 15653075]; Psmb4 [Macrophage, Wang; PMID 15653075]; Psmb5 [Macrophage, Wang; PMID 15653075]; Psmb6 [Macrophage, Wang; PMID 15653075]; Psmb7 [Macrophage, Wang; PMID 15653075]; Psmb8 [Macrophage, Wang; PMID 15653075]; Psmb9 [HINT, Macrophage, Wang; PMID 30833792, 33961781, 15653075]; Psme1 [BioGRID, HINT, HPRD, HuRI, IntAct, Macrophage, SPIKE, Wang; PMID 8663520, 33531497, 33961781, 35271311, 35858375, 9325261, 9346951, 16189514, 32296183, 9403698]; [this gene product] [HINT, HPRD, HuRI, IntAct; PMID 35858375, 9325261, 16189514, 32296183]; Sdcbp [HINT, HuRI, IntAct; PMID 33961781, 32296183]

Target: Psme2
Identifier: P97372
Protein name: Proteasome activator complex subunit 2